Pyruvate metabolism - Erythrobacter aureus
KEGG pathway err00620
Organism: Erythrobacter aureus (Prokaryotes > Bacteria > Alphaproteobacteria > Erythrobacter)
Genes are placed on KEGG's reference pathway by orthology. The organism may not use every step.
Only part of this genome's gene assignments is listed here.
Class: Metabolism > Carbohydrate metabolism

[Pyruvate oxidation, pyruvate => acetyl-CoA (module M00307, complete in this genome)]
Step 1: Pyruvate + Thiamin diphosphate => 2-(alpha-Hydroxyethyl)thiamine diphosphate. Pyruvate + Thiamin diphosphate <=> 2-(alpha-Hydroxyethyl)thiamine diphosphate + CO2 (R00014, EC 1.2.4.1). Catalysed by pyruvate dehydrogenase E1 component subunit alpha: pdhA (DVR09_10050); pyruvate dehydrogenase E1 component subunit beta: DVR09_10045; pyruvate dehydrogenase E1 component: DVR09_00580.
Step 2: 2-(alpha-Hydroxyethyl)thiamine diphosphate + Enzyme N6-(lipoyl)lysine <=> [Dihydrolipoyllysine-residue acetyltransferase] S-acetyldihydrolipoyllysine + Thiamin diphosphate (R03270, EC 1.2.4.1). Catalysed by pyruvate dehydrogenase E1 component subunit alpha: pdhA; pyruvate dehydrogenase E1 component subunit beta: DVR09_10045; pyruvate dehydrogenase E1 component: DVR09_00580.
Step 3: [Dihydrolipoyllysine-residue acetyltransferase] S-acetyldihydrolipoyllysine <=> Acetyl-CoA + Enzyme N6-(dihydrolipoyl)lysine. Acetyl-CoA + Enzyme N6-(dihydrolipoyl)lysine <=> CoA + [Dihydrolipoyllysine-residue acetyltransferase] S-acetyldihydrolipoyllysine (R02569, EC 2.3.1.12). Catalysed by pyruvate dehydrogenase E2 component (dihydrolipoyllysine-residue acetyltransferase): DVR09_00585, DVR09_09840.
  Alternative to steps 1-3: Pyruvate => Acetyl-CoA. Pyruvate + CoA + NAD+ <=> Acetyl-CoA + CO2 + NADH + H+ (R00209, EC 1.2.1.104). Catalysed by pyruvate dehydrogenase E1 component subunit alpha: pdhA; pyruvate dehydrogenase E1 component subunit beta: DVR09_10045; pyruvate dehydrogenase E1 component: DVR09_00580; dihydrolipoyl dehydrogenase: lpdA (DVR09_09860), lpdA (DVR09_11710); pyruvate dehydrogenase E2 component (dihydrolipoyllysine-residue acetyltransferase): DVR09_00585, DVR09_09840. Alternatively: 2 Reduced ferredoxin + Acetyl-CoA + CO2 + 2 H+ <=> 2 Oxidized ferredoxin + Pyruvate + CoA (R01196, EC 1.2.7.11). Catalysed by 2-oxoglutarate/2-oxoacid ferredoxin oxidoreductase subunit alpha: DVR09_10635; 2-oxoglutarate/2-oxoacid ferredoxin oxidoreductase subunit beta: DVR09_10630.
Step 4: Enzyme N6-(dihydrolipoyl)lysine <=> Enzyme N6-(lipoyl)lysine. Enzyme N6-(dihydrolipoyl)lysine + NAD+ <=> Enzyme N6-(lipoyl)lysine + NADH + H+ (R07618, EC 1.8.1.4). Catalysed by dihydrolipoyl dehydrogenase: lpdA.

[CAM (Crassulacean acid metabolism), dark (module M00168, complete in this genome)]
Step 1: Phosphoenolpyruvate + CO2 => Oxaloacetate. Orthophosphate + Oxaloacetate <=> H2O + Phosphoenolpyruvate + CO2 (R00345, EC 4.1.1.31). Catalysed by phosphoenolpyruvate carboxylase: DVR09_03885.
Step 2: Oxaloacetate <=> (S)-Malate. (S)-Malate + NAD+ <=> Oxaloacetate + NADH + H+ (R00342, EC 1.1.1.37). Catalysed by malate dehydrogenase: mdh (DVR09_11685).

[Further reactions]
  (S)-Malate <=> Pyruvate + CO2. (S)-Malate + NADP+ <=> Pyruvate + CO2 + NADPH + H+ (R00216, EC 1.1.1.40). Catalysed by malate dehydrogenase (oxaloacetate-decarboxylating)(NADP+): DVR09_03670.
  Phosphoenolpyruvate => Pyruvate. ATP + Pyruvate <=> ADP + Phosphoenolpyruvate (R00200, EC 2.7.1.40). Catalysed by pyruvate kinase: pyk (DVR09_00820).
  Acetate <=> Acetyl adenylate. ATP + Acetate <=> Diphosphate + Acetyl adenylate (R00316, EC 6.2.1.1). Catalysed by acetyl-CoA synthetase: acs (DVR09_04635), acs (DVR09_08800).
  Acetyl adenylate <=> Acetyl-CoA. Acetyl adenylate + CoA <=> AMP + Acetyl-CoA (R00236, EC 6.2.1.1). Catalysed by acetyl-CoA synthetase: acs.
  Acetyl-CoA => Acetoacetyl-CoA. 2 Acetyl-CoA <=> CoA + Acetoacetyl-CoA (R00238, EC 2.3.1.16, 2.3.1.9). Catalysed by acetyl-CoA C-acetyltransferase: DVR09_01640, DVR09_01695, DVR09_05465, DVR09_05505, DVR09_05510, DVR09_06025, DVR09_08175, DVR09_10315, DVR09_13025.
  Acetyl-CoA => (S)-Malate. (S)-Malate + CoA <=> Acetyl-CoA + H2O + Glyoxylate (R00472, EC 2.3.3.9). Catalysed by malate synthase: DVR09_12735.
  Pyruvate => Oxaloacetate. ATP + Pyruvate + HCO3- <=> ADP + Orthophosphate + Oxaloacetate (R00344, EC 6.4.1.1). Catalysed by pyruvate carboxylase subunit A: DVR09_01150.
  Acetyl-CoA => Malonyl-CoA. ATP + Acetyl-CoA + HCO3- <=> ADP + Orthophosphate + Malonyl-CoA (R00742, EC 6.4.1.2). Catalysed by acetyl-CoA carboxylase, biotin carboxylase subunit: accC (DVR09_07470); acetyl-CoA carboxylase carboxyl transferase subunit alpha: DVR09_08310; acetyl-CoA carboxylase carboxyl transferase subunit beta: DVR09_11185; acetyl-CoA carboxylase biotin carboxyl carrier protein: accB (DVR09_07475).
  Acetyl-CoA => alpha-Isopropylmalate. alpha-Isopropylmalate + CoA <=> Acetyl-CoA + 3-Methyl-2-oxobutanoic acid + H2O (R01213, EC 2.3.3.13). Catalysed by 2-isopropylmalate synthase: leuA (DVR09_09180).
  Oxaloacetate <=> Phosphoenolpyruvate. ATP + Oxaloacetate <=> ADP + Phosphoenolpyruvate + CO2 (R00341, EC 4.1.1.49). Catalysed by phosphoenolpyruvate carboxykinase (ATP): DVR09_06595.
  Phosphoenolpyruvate => Pyruvate. Nucleoside triphosphate + Pyruvate <=> NDP + Phosphoenolpyruvate (R02320, EC 2.7.1.40). Catalysed by pyruvate kinase: pyk.
  (S)-Malate <=> Fumarate. (S)-Malate <=> Fumarate + H2O (R01082, EC 4.2.1.2). Catalysed by fumarate hydratase, class I: DVR09_02605.
  (S)-Lactate => Pyruvate. (S)-Lactate + 2 Ferricytochrome c <=> Pyruvate + 2 Ferrocytochrome c + 2 H+ (R00196, EC 1.1.2.3). Catalysed by L-lactate dehydrogenase (cytochrome): DVR09_01140.
  Acetaldehyde <=> Acetate. Acetaldehyde + NAD+ + H2O <=> Acetate + NADH + H+ (R00710, EC 1.2.1.3). Catalysed by aldehyde dehydrogenase (NAD+): DVR09_04360.
  Ethanol <=> Acetaldehyde. Ethanol + NAD+ <=> Acetaldehyde + NADH + H+ (R00754, EC 1.1.1.1). Catalysed by S-(hydroxymethyl)glutathione dehydrogenase / alcohol dehydrogenase: DVR09_00240, DVR09_14475.
  (R)-S-Lactoylglutathione => (R)-Lactate. (R)-S-Lactoylglutathione + H2O <=> Glutathione + (R)-Lactate (R01736, EC 3.1.2.6). Catalysed by hydroxyacylglutathione hydrolase: gloB (DVR09_11095).
  (R)-S-Lactoylglutathione <=> Methylglyoxal. (R)-S-Lactoylglutathione <=> Glutathione + Methylglyoxal (R02530, EC 4.4.1.5). Catalysed by lactoylglutathione lyase: DVR09_05420, DVR09_05815, DVR09_14035.

[Modules complete in this genome]
  CAM (Crassulacean acid metabolism), dark (M00168)
  Pyruvate oxidation, pyruvate => acetyl-CoA (M00307)
